Ubiquinone and other terpenoid-quinone biosynthesis in Enterococcus pallens ATCC BAA 351
Subsystem of AGORA2 Enterococcus pallens ATCC BAA 351, a genome-scale metabolic model of Enterococcus pallens ATCC BAA 351, version 2.01. It holds 15 reactions and 3 genes.

- 4-hydroxybenzoate + all-trans-Octaprenyl diphosphate -> 3-Octaprenyl-4-hydroxybenzoate + Diphosphate in the cytosol. Hydroxybenzoate octaprenyltransferase (EC 2.5.1.39), no gene assigned. MetaNetX MNXR55621.
- 3-Octaprenyl-4-hydroxybenzoate + H+ -> 2-Octaprenylphenol + CO2 in the cytosol. Octaprenyl-hydroxybenzoate decarboxylase (EC 4.1.1.-), encoded by I588_RS08830. MetaNetX MNXR3978.
- 2-Octaprenylphenol + H+ + NADPH + O2 -> 2-Octaprenyl-6-hydroxyphenol + H2O + NADP+ in the cytosol. R04987 (EC 1.14.13.-), encoded by I588_RS16155. MetaNetX MNXR15867.
- 2-Octaprenyl-6-hydroxyphenol + S-Adenosyl-L-methionine -> 2-Octaprenyl-6-methoxyphenol + S-Adenosyl-L-homocysteine + H+ in the cytosol. 2-octaprenyl-6-hydroxyphenol methylase (EC 2.1.1.222, 2.1.1.64), no gene assigned. MetaNetX MNXR3953.
- 2-Octaprenyl-6-methoxyphenol + 2 ATP + 3 H2O + NAD+ -> 2-Octaprenyl-6-methoxy-1,4-benzoquinol + 2 ADP + 3 H+ + NADH + 2 phosphate in the cytosol. 2-octaprenyl-6-methoxyphenol hydroxylase (anaerobic) (EC 1.14.13.-), no gene assigned.
- 2-Octaprenyl-6-methoxy-1,4-benzoquinol + S-Adenosyl-L-methionine -> 2-Octaprenyl-3-methyl-6-methoxy- 1,4-benzoquinol + S-Adenosyl-L-homocysteine + H+ in the cytosol. 2-Octaprenyl-6-methoxy-benzoquinol methylase (EC 2.1.1.201), no gene assigned. MetaNetX MNXR69584.
- 2-Octaprenyl-3-methyl-6-methoxy- 1,4-benzoquinol + 2 ATP + 3 H2O + NAD+ -> 2-Octaprenyl-3-methyl-5-hydroxy-6-methoxy-1,4-benzoquinol + 2 ADP + 3 H+ + NADH + 2 phosphate in the cytosol. 2-Octaprenyl-3-methyl-6-methoxy-1,4-benzoquinol hydroxylase (anaerobic) (EC 1.14.13.-), no gene assigned. MetaNetX MNXR69587.
- 2-Octaprenyl-3-methyl-5-hydroxy-6-methoxy-1,4-benzoquinol + S-Adenosyl-L-methionine -> S-Adenosyl-L-homocysteine + H+ + Ubiquinol-8 in the cytosol. 3-Dimethylubiquinonol 3-methyltransferase (EC 2.1.1.64), no gene assigned. MetaNetX MNXR1632.
- S-Adenosyl-L-homocysteine + H+ + Menaquinone 7 -> 2-Demethylmenaquinone 7 + S-Adenosyl-L-methionine in the cytosol. S-adenosylmethione:2-demthylmenaquinone methyltransferase (menaquinone 7), reversed (EC 2.1.1.163), no gene assigned. MetaNetX MNXR81103.
- 2-Demethylmenaquinone 7 + CO2 + NADH + Diphosphate -> 1,4-Dihydroxy-2-naphthoate + all-trans-Heptaprenyl diphosphate + NAD+ in the cytosol. 1,4-dihydroxy-2-naphthoate polyprenyltransferase (EC 2.5.1.74), no gene assigned. MetaNetX MNXR79883.
- 1,4-Dihydroxy-2-naphthoate + H+ + all-trans-Octaprenyl diphosphate -> 2-Demethylmenaquinol 8 + CO2 + Diphosphate in the cytosol. 1,4-dihydroxy-2-naphthoate octaprenyltransferase (EC 2.5.1.74), no gene assigned. MetaNetX MNXR55224.
- 2-Demethylmenaquinol 8 + S-Adenosyl-L-methionine -> S-Adenosyl-L-homocysteine + H+ + Menaquinol 8 in the cytosol. S-adenosylmethione:2-demthylmenaquinole methyltransferase (menaquinone 8) (EC 2.1.1.163), no gene assigned. MetaNetX MNXR710.
- S-Adenosyl-L-methionine + Demethylphylloquinone <-> S-Adenosyl-L-homocysteine + H+ + phylloquinone in the cytosol. 2-heptaprenyl-1,4-naphthoquinone methyltransferase (EC 2.1.1.163) (EC 2.1.1.-), encoded by I588_RS09110. MetaNetX MNXR74897.
- 2-Demethylmenaquinone 8 + S-Adenosyl-L-methionine -> S-Adenosyl-L-homocysteine + H+ + Menaquinone 8 in the cytosol. S-adenosylmethione:2-demthylmenaquinone methyltransferase (menaquinone 8), encoded by I588_RS09110.
- 2-Octaprenylphenol + 2 ATP + 3 H2O + NAD+ -> 2-Octaprenyl-6-hydroxyphenol + 2 ADP + 3 H+ + NADH + 2 phosphate in the cytosol. 2-Octaprenylphenol hydroxylase (anaerobic), no gene assigned. MetaNetX MNXR3981.